Starch and sucrose metabolism - Aromatoleum petrolei
KEGG pathway apet00500
Organism: Aromatoleum petrolei (Prokaryotes > Bacteria > Betaproteobacteria > Aromatoleum)
The steps and any description are KEGG's general ones. This genome's genes are matched to them by orthology.
Class: Metabolism > Carbohydrate metabolism

Reactions:
- D-Glucose 1-phosphate => UDP-glucose. UTP + D-Glucose 1-phosphate <=> Diphosphate + UDP-glucose (R00289, EC 2.7.7.9). Catalysed by UTP--glucose-1-phosphate uridylyltransferase: epsT (ToN1_09560).
- D-Glucose 1-phosphate <=> D-Glucose 6-phosphate (R08639, EC 5.4.2.2). Catalysed by phosphomannomutase / phosphoglucomutase: pgm (ToN1_35590).
- D-Glucose => D-Glucose 6-phosphate. ATP + D-Glucose <=> ADP + D-Glucose 6-phosphate (R00299, EC 2.7.1.2). Catalysed by glucokinase: glk1 (ToN1_43960), glk2 (ToN1_43980).
- alpha,alpha-Trehalose => D-Glucose. alpha,alpha-Trehalose + H2O <=> 2 D-Glucose (R00010, EC 3.2.1.28). Catalysed by alpha,alpha-trehalase: ToN1_44130.
- D-Glucose 6-phosphate <=> D-Fructose 6-phosphate (R00771, EC 5.3.1.9). Catalysed by glucose-6-phosphate isomerase: pgi (ToN1_43530).
- Maltose => D-Glucose. Maltose + H2O <=> 2 D-Glucose (R00028, EC 3.2.1.20). Catalysed by alpha-glucosidase: ToN1_21870, ToN1_44080.
- Sucrose => D-Glucose + D-Fructose. Sucrose + H2O <=> D-Fructose + D-Glucose (R00801, EC 3.2.1.20). Catalysed by alpha-glucosidase: ToN1_21870, ToN1_44080.
- D-Fructose => D-Fructose 6-phosphate. ATP + D-Fructose <=> ADP + D-Fructose 6-phosphate (R00760, EC 2.7.1.4). Catalysed by fructokinase: ToN1_43760.
- 1,3-beta-D-Glucan => D-Glucose. 1,3-beta-D-Glucan + H2O <=> D-Glucose + 1,3-beta-D-Glucan (R00308, EC 3.2.1.58). Catalysed by glucan 1,3-beta-glucosidase: ToN1_21860.
